UMP biosynthesis via salvage pathway in Paragonimus westermani

Class: Pyrimidine metabolism. Proteins placed by automatic annotation (unreviewed entries).

Sub-pathway: UMP from uridine
Step 1 of 1: uridine/cytidine kinase (EC 2.7.1.48). Genes: DEA37_0000541 (A0A5J4NP27)
  uridine + ATP = UMP + ADP + H(+) [RHEA:16825]
  cytidine + ATP = CMP + ADP + H(+) [RHEA:24674]
Step 1 of 1: uridine/cytidine kinase (EC 2.7.1.48). Genes: DEA37_0013572 (A0A5J4NF19)
  cytidine + ATP = CMP + ADP + H(+) [RHEA:24674]
  uridine + ATP = UMP + ADP + H(+) [RHEA:16825]
